Organism: Maribrevibacterium harenarium. Proteins placed by automatic annotation (unreviewed entries).

Member: D-alanine--D-alanine ligase (EC 6.3.2.4). Genes: ddl (FJM67_08355, A0A501WUX5)
  2 D-alanine + ATP = D-alanyl-D-alanine + ADP + phosphate + H(+) [RHEA:11224]
Member: UDP-N-acetylmuramate dehydrogenase (EC 1.3.1.98). Genes: murB (FJM67_00145, A0A501X4Q7)
  UDP-N-acetyl-alpha-D-muramate + NADP(+) = UDP-N-acetyl-3-O-(1-carboxyvinyl)-alpha-D-glucosamine + NADPH + H(+) [RHEA:12248]
Member: glutamate racemase (EC 5.1.1.3). Genes: murI (FJM67_00150, A0A501X514)
  L-glutamate = D-glutamate [RHEA:12813]
Member: UDP-N-acetylmuramoyl-L-alanine--D-glutamate ligase (EC 6.3.2.9). Genes: murD (FJM67_08375, A0A501WRJ5)
  UDP-N-acetyl-alpha-D-muramoyl-L-alanine + D-glutamate + ATP = UDP-N-acetyl-alpha-D-muramoyl-L-alanyl-D-glutamate + ADP + phosphate + H(+) [RHEA:16429]
Member: UDP-N-acetylglucosamine 1-carboxyvinyltransferase (EC 2.5.1.7). Genes: murA (FJM67_07870, A0A501WXZ3)
  phosphoenolpyruvate + UDP-N-acetyl-alpha-D-glucosamine = UDP-N-acetyl-3-O-(1-carboxyvinyl)-alpha-D-glucosamine + phosphate [RHEA:18681]
Member: UDP-N-acetylmuramate--L-alanine ligase (EC 6.3.2.8). Genes: murC (FJM67_08360, A0A501WUH1)
  UDP-N-acetyl-alpha-D-muramate + L-alanine + ATP = UDP-N-acetyl-alpha-D-muramoyl-L-alanine + ADP + phosphate + H(+) [RHEA:23372]
Member: UDP-N-acetylmuramoyl-L-alanyl-D-glutamate--2,6-diaminopimelate ligase (EC 6.3.2.13). Genes: murE (FJM67_08390, A0A501WY94)
  UDP-N-acetyl-alpha-D-muramoyl-L-alanyl-D-glutamate + meso-2,6-diaminopimelate + ATP = UDP-N-acetyl-alpha-D-muramoyl-L-alanyl-gamma-D-glutamyl-meso-2,6-diaminopimelate + ADP + phosphate + H(+) [RHEA:23676]
Member: peptidoglycan glycosyltransferase (EC 2.4.99.28). Genes: rodA (FJM67_12895, A0A501WH95), ftsW (FJM67_08370, A0A501WX14), FJM67_05845 (A0A501WZZ3), mrcB (FJM67_07575, A0A501X0Y8)
  [GlcNAc-(1->4)-Mur2Ac(oyl-L-Ala-gamma-D-Glu-L-Lys-D-Ala-D-Ala)](n)-di-trans,octa-cis-undecaprenyl diphosphate + beta-D-GlcNAc-(1->4)-Mur2Ac(oyl-L-Ala-gamma-D-Glu-L-Lys-D-Ala-D-Ala)-di-trans,octa-cis-undecaprenyl diphosphate = [GlcNAc-(1->4)-Mur2Ac(oyl-L-Ala-gamma-D-Glu-L-Lys-D-Ala-D-Ala)](n+1)-di-trans,octa-cis-undecaprenyl diphosphate + di-trans,octa-cis-undecaprenyl diphosphate + H(+) [RHEA:23708]
Member: UDP-N-acetylmuramoyl-tripeptide--D-alanyl-D-alanine ligase (EC 6.3.2.10). Genes: murF (FJM67_08385, A0A501WU89)
  D-alanyl-D-alanine + UDP-N-acetyl-alpha-D-muramoyl-L-alanyl-gamma-D-glutamyl-meso-2,6-diaminopimelate + ATP = UDP-N-acetyl-alpha-D-muramoyl-L-alanyl-gamma-D-glutamyl-meso-2,6-diaminopimeloyl-D-alanyl-D-alanine + ADP + phosphate + H(+) [RHEA:28374]
Member: phospho-N-acetylmuramoyl-pentapeptide-transferase (EC 2.7.8.13). Genes: mraY (FJM67_08380, A0A501WR87)
  UDP-N-acetyl-alpha-D-muramoyl-L-alanyl-gamma-D-glutamyl-meso-2,6-diaminopimeloyl-D-alanyl-D-alanine + di-trans,octa-cis-undecaprenyl phosphate = di-trans,octa-cis-undecaprenyl diphospho-N-acetyl-alpha-D-muramoyl-L-alanyl-D-glutamyl-meso-2,6-diaminopimeloyl-D-alanyl-D-alanine + UMP [RHEA:28386]
Member: undecaprenyldiphospho-muramoylpentapeptide beta-N-acetylglucosaminyltransferase (EC 2.4.1.227). Genes: murG (FJM67_08365, A0A501X092)
  di-trans,octa-cis-undecaprenyl diphospho-N-acetyl-alpha-D-muramoyl-L-alanyl-D-glutamyl-meso-2,6-diaminopimeloyl-D-alanyl-D-alanine + UDP-N-acetyl-alpha-D-glucosamine = di-trans,octa-cis-undecaprenyl diphospho-[N-acetyl-alpha-D-glucosaminyl-(1->4)]-N-acetyl-alpha-D-muramoyl-L-alanyl-D-glutamyl-meso-2,6-diaminopimeloyl-D-alanyl-D-alanine + UDP + H(+) [RHEA:31227]
Other members. Genes: mrdA (FJM67_12900, A0A501WGL5), FJM67_12880 (A0A501WJW0), murJ (FJM67_10865, A0A501WNP8), FJM67_08005 (A0A501WRI9), ftsI (FJM67_08395, A0A501WT12)

Pathway: peptidoglycan biosynthesis (cell wall biogenesis) in Maribrevibacterium harenarium.
